Organism: Pricia antarctica. Proteins placed by automatic annotation (unreviewed entries).

Sub-pathway: glycine from L-serine
Step 1 of 1: glycine hydroxymethyltransferase (EC 2.1.2.1). Genes: glyA (SAMN05421636_104120, A0A1G7BED8)
  (6R)-5,10-methylene-5,6,7,8-tetrahydrofolate + glycine + H2O = (6S)-5,6,7,8-tetrahydrofolate + L-serine [RHEA:15481]

Pathway: glycine biosynthesis (amino-acid biosynthesis) in Pricia antarctica.
